mRNA surveillance pathway - Meyerozyma guilliermondii
KEGG pathway pgu03015
Organism: Meyerozyma guilliermondii (Eukaryotes > Fungi > Ascomycetes > Pichiomycetes)
The steps and any description are KEGG's general ones. This genome's genes are matched to them by orthology.
Class: Genetic Information Processing > Translation

[Interactions and regulation (reference wiring, genes placed by orthology)]
  PGUG_00916 [NCBP1] binds PGUG_05130 [NCBP2] and PGUG_05712 [UPF1].
  PGUG_03569 [CLP1] binds PGUG_00876 [PCF11]/PGUG_03660 [PCF11].
  The complex of PGUG_01071 [FIP1L1] + PGUG_02275 [CPSF3] + PGUG_02442 [CPSF2] + PGUG_04580 [CPSF1] + PGUG_00985 [CPSF4] binds the complex of PGUG_02319 [PFS2] + PGUG_03097 [WDR82] + PGUG_05250 [MPE1] + PGUG_05574 [PPP1C]/PGUG_03483 [PPP1C]/PGUG_00221 [PPP1C] + PGUG_01657 [SSU72].
  PGUG_04180 [SYMPK] binds the complex of PGUG_01037 [CSTF2]/PGUG_01038 [CSTF2] + PGUG_05272 [CSTF3].
  PGUG_04213 [MSI] binds PGUG_04322 [PABPC].
  PGUG_05290 [ETF1] binds the complex of PGUG_05712 [UPF1] + PGUG_05052 [UPF2] + PGUG_01752 [UPF3].
  The complex of PGUG_05712 [UPF1] + PGUG_05052 [UPF2] + PGUG_01752 [UPF3] binds PGUG_02126 [ERF3].
  PGUG_02126 [ERF3] binds PGUG_04322 [PABPC].
  PGUG_05815 [HBS1] binds PGUG_01896 [PELO].

[Genes]
  PGUG_00916: hypothetical protein [K12882]
  PGUG_05130: hypothetical protein [K12883]
  PGUG_01752: hypothetical protein [K14328]
  PGUG_01569: similar to translation initiation factor eIF-4A [K13025; EC 5.6.2.7]
  PGUG_00640: hypothetical protein [K18655; EC 5.6.2.7]
  PGUG_00277: hypothetical protein [K18723]
  PGUG_03821: hypothetical protein [K14284]
  PGUG_01381: hypothetical protein [K12812; EC 5.6.2.7]
  PGUG_00840: hypothetical protein [K13171]
  PGUG_01345: hypothetical protein [K00565; EC 2.1.1.56]
  PGUG_04895: hypothetical protein [K14396]
  PGUG_02133: hypothetical protein [K14396]
  PGUG_03402: hypothetical protein [K14376; EC 2.7.7.19]
  PGUG_03569: hypothetical protein [K14399; EC 2.7.1.78]
  PGUG_00876: hypothetical protein [K14400]
  PGUG_03660: hypothetical protein [K14400]
  PGUG_04580: hypothetical protein [K14401]
  PGUG_02442: hypothetical protein [K14402]
  PGUG_02275: hypothetical protein [K14403; EC 3.1.27.-]
  PGUG_00985: hypothetical protein [K14404]
  PGUG_01071: hypothetical protein [K14405]
  PGUG_05250: hypothetical protein [K15541]
  PGUG_02319: hypothetical protein [K15542]
  PGUG_03097: hypothetical protein [K14962]
  PGUG_05574: hypothetical protein [K06269; EC 3.1.3.16]
  PGUG_03483: serine/threonine-protein phosphatase PP1 [K06269; EC 3.1.3.16]
  PGUG_00221: hypothetical protein [K06269; EC 3.1.3.16]
  PGUG_01657: hypothetical protein [K15544; EC 3.1.3.16]
  PGUG_01037: hypothetical protein [K14407]
  PGUG_01038: hypothetical protein [K14407]
  PGUG_05272: hypothetical protein [K14408]
  PGUG_04180: hypothetical protein [K06100]
  PGUG_04213: hypothetical protein [K14411]
  PGUG_04322: hypothetical protein [K13126]
  PGUG_05290: similar to translation release factor eRF1 [K03265]
  PGUG_02126: hypothetical protein [K03267]
  PGUG_05712: hypothetical protein [K14326; EC 5.6.2.5, 5.6.2.3]
  PGUG_05052: hypothetical protein [K14327]
  PGUG_00562: serine/threonine-protein phosphatase PP2A-2 catalytic subunit [K04382; EC 3.1.3.16]
  PGUG_01321: hypothetical protein [K03456]
  PGUG_03698: hypothetical protein [K04354]
  PGUG_04000: hypothetical protein [K11584]
  PGUG_05815: hypothetical protein [K14416]
  PGUG_01896: hypothetical protein [K06965]
